Phenylalanine metabolism in unclassified Acholeplasmatales (metagenomic species pangenome msp_1661)
Subsystem of Gut microbiome atlas model msp_1661, a genome-scale metabolic model of unclassified Acholeplasmatales (metagenomic species pangenome msp_1661). It holds 6 reactions.
The model file names no subsystems; reactions are grouped by the subsystem or pathway that their identifiers have in BiGG, VMH, KEGG or MetaCyc, so a group may be only a fragment of its pathway.

reaction | equation | compartment | EC | gene rule | PMID
rxn00171: acetaldehyde:NAD+ oxidoreductase (CoA-acetylating) | NAD + CoA + Acetaldehyde => NADH + Acetyl-CoA + H+ | cytosol | 1.2.1.10 | - | -
rxn00493: L-Phenylalanine:2-oxoglutarate aminotransferase | 2-Oxoglutarate + L-Phenylalanine <=> L-Glutamate + Phenylpyruvate | cytosol | 2.6.1.1, 2.6.1.1, 2.6.1.9, 2.6.1.5, 2.6.1.57, 2.6.1.58, 2.6.1.9 | - | -
rxn01037: N-Benzoylglycine amidohydrolase | H2O + Hippurate <=> Glycine + Benzoate | cytosol | 3.5.1.32 | - | -
rxn01426: S-Adenosyl-L-methionine:caffeoyl-CoA 3-O-methyltransferase | S-Adenosyl-L-methionine + Caffeoyl-CoA => S-Adenosyl-homocysteine + H+ + Feruloyl-CoA | cytosol | 2.1.1.104 | - | -
rxn01610: Phenylpropanoate:NAD+ delta2-oxidoreductase | NADH + H+ + (E)-Cinnamate => NAD + Phenylpropanoate | cytosol | 1.3.1.31 | - | -
rxn01843: 2-phenylacetamide amidohydrolase | H2O + H+ + 2-Phenylacetamide <=> NH3 + PACT | cytosol | 3.5.1.4 | - | -